# Cadherin signaling - Homalodisca vitripennis (glassy-winged sharpshooter)
KEGG pathway hvi04519
Organism: Homalodisca vitripennis (glassy-winged sharpshooter) (Eukaryotes > Animals > Insects > other Insecta)
Derived from the reference map by orthology, which does not show that the pathway is active here.

Interactions and regulation (reference wiring, genes placed by orthology)
Key: -> activation, -| inhibition, => induced expression, =| repressed expression, --- binding, -+- dissociation, ..> indirect effect, -/- lost interaction, ... state change.
the complex of Abi + HSPC300 + Hem + Sra-1 -> Arpc5 group (Arpc5, Arpc3A, Arp3, Arp2, Arpc2, 124368689 [ARPC4], 124371863 [ARPC1A_B], 124372154 [ARPC1A_B])
Arpc5 group -> 124353921 [ACTB_G1] group (124353921 [ACTB_G1], 124353922 [ACTB_G1], 124360001 [ACTB_G1], 124362173 [ACTB_G1])
Wnt6 group (Wnt6, Wnt2, Wnt10, 124369994 [WNT16], 124355452 [WNT4], 124364136 [WNT1], 124354583 [WNT5], 124359634 [WNT11]) -> the complex of arr + fz2 group (fz2, fz, fz4, 124363046 [FZD9_10])
the complex of arr + fz2 group -> dsh
dsh -| the complex of 124356728 [GSK3B] + Axn
p120ctn -> Vav
p120ctn -| Rho1/124357306 [RHOA]
Vav -> Cdc42; 124354401 [RAC1] group (124354401 [RAC1], 124359603 [RAC1], 124361746 [RAC1], 124370964 [RAC1])
Rho1/124357306 [RHOA] -> 124364587 [ROCK1]
124364587 [ROCK1] -> IKKbeta (indirect effect)
IKKbeta -> 124356582 [NFKBIA] (phosphorylation)
arm/124360248 [CTNNB1] -> arm/124360248 [CTNNB1] (indirect effect)
arm/124360248 [CTNNB1] -+- alpha-Cat
arm/124360248 [CTNNB1] -> 124359738 [TCF7L2]
alpha-Cat -| IKKbeta
124356728 [GSK3B] -| arm/124360248 [CTNNB1] (phosphorylation)
Axn -> the complex of 124356728 [GSK3B] + 124359333 [CSNK1A]
p120ctn -> RhoGAPp190
RhoGAPp190 -| Rho1/124357306 [RHOA]
arm/124360248 [CTNNB1] --- alpha-Cat
alpha-Cat --- jub; 124353921 [ACTB_G1] group; cno group (cno, Vinc, 124373709 [TJP1], 124357127 [ACTN1_4])
alpha-Cat -> the complex of kibra + Mer
jub -> the complex of scalloped + yki (indirect effect)
jub -| the complex of wts + mats
the complex of wts + mats -| the complex of scalloped + yki (phosphorylation)
cno group --- 124353921 [ACTB_G1] group
kibra -> the complex of wts + mats
Mer -> the complex of 124372816 [SAV1] + hpo
the complex of 124372816 [SAV1] + hpo -> wts (phosphorylation)
Tao -> 124354306 [MAP2K3] (phosphorylation)
124354306 [MAP2K3] -> p38b (phosphorylation)
p38b -> Tao
Egfr -> Ras64B group (Ras64B, Ras85D, 124365765 [MRAS], 124354699 [KRAS]) (indirect effect)
Dsor1 -> rl (phosphorylation)
the complex of Abi + HSPC300 + Hem + Sra-1 -> Arpc5 group
124353921 [ACTB_G1] group -> Lcch3 group (Lcch3, 124359024 [GABRR], 124357557 [GABRA], 124362518 [GABRA], 124362519 [GABRA], 124362541 [GABRA]) (indirect effect)
124369958 [SHOC2] -> Ras64B group
124362263 [PCDH15]/124362265 [PCDH15] --- the complex of Tmhs group (Tmhs, 124356295 [LHFPL], 124357283 [LHFPL], 124357727 [LHFPL], 124358267 [LHFPL], 124358677 [LHFPL]) + 124363397 [TMIE] + 124359982 [TMC]/124364902 [TMC] + Cib2
Sans --- Myo31DF group (Myo31DF, ck, 124355494 [MYO1], 124368164 [MYO1], 124369572 [MYO1], 124365579 [MYO7A])
Wnt6 group -> the complex of arr + fz2 group
the complex of arr + fz2 group -> arm/124360248 [CTNNB1] (indirect effect)
arm/124360248 [CTNNB1] -> 124359738 [TCF7L2]
ds --- ft
ft --- sdt
stan --- the complex of stan + Vang
124354021 [FAT1_3] group (124354021 [FAT1_3], 124357498 [FAT1_3], 124358513 [FAT1_3], 124358588 [FAT1_3]) --- Abi group (Abi, Hem, Sra-1, HSPC300)
Vang -> 124355116 [PRICKLE]/124355117 [PRICKLE]
124354583 [WNT5]/124359634 [WNT11] -> the complex of stan + fz2 group
the complex of stan + fz2 group -> dsh
dsh -> DAAM
dsh -> 124354401 [RAC1] group (indirect effect)
DAAM -+- Rho1/124357306 [RHOA]
Rho1/124357306 [RHOA] -> bsk (indirect effect)
124354401 [RAC1] group -> bsk (indirect effect)

Genes
p120ctn (124368878): catenin delta-2 isoform X1 [K23491]
Vav (124360149): protein vav isoform X1 [K05730]
Cdc42 (124359518): cdc42 homolog isoform X1 [K04393]
124354401: ras-related protein Rac1 isoform X1 [K04392]
124359603: ras-like GTP-binding protein RhoL [K04392]
124361746: ras-related C3 botulinum toxin substrate 1-like [K04392]
124370964: ras-related C3 botulinum toxin substrate 1-like [K04392]
124357306: ras-like GTP-binding protein Rho1 [K04513]
Rho1 (124369121): ras-like GTP-binding protein Rho1 [K04513]
124364587: rho-associated protein kinase 2 isoform X1 [K04514; EC 2.7.11.39]
124360248: armadillo segment polarity protein-like isoform X1 [K02105]
arm (124367237): armadillo segment polarity protein isoform X1 [K02105]
124355452: protein Wnt-4-like [K00408]
124354583: protein Wnt-5a-like isoform X1 [K00444]
Wnt6 (124364137): protein Wnt-6 [K00445]
Wnt2 (124354720): protein Wnt-7b [K00572]
Wnt10 (124364138): protein Wnt-10a isoform X1 [K01357]
124359634: protein Wnt-11b-2-like [K01384]
124369994: protein Wnt-16-like [K01558]
124364136: LOW QUALITY PROTEIN: protein wingless-like [K03209]
fz4 (124363796): frizzled-4 [K02354]
fz2 (124353667): frizzled-2 [K02375]
fz (124364978): frizzled-2 [K02432]
124363046: frizzled-10-A-like [K02842]
arr (124363739): low-density lipoprotein receptor-related protein 6 [K03068]
dsh (124362437): segment polarity protein dishevelled homolog DVL-3 isoform X1 [K02353]
124356728: protein kinase shaggy-like isoform X1 [K03083; EC 2.7.11.26]
Axn (124354003): axin isoform X1 [K02157]
124359738: uncharacterized protein LOC124359738 isoform X1 [K04491]
alpha-Cat (124352694): catenin alpha isoform X1 [K05691]
IKKbeta (124357717): inhibitor of nuclear factor kappa-B kinase subunit alpha [K07209; EC 2.7.11.10]
124356582: NF-kappa-B inhibitor cactus-like isoform X1 [K04734]
kibra (124357776): protein kibra [K16685]
Mer (124360587): LOW QUALITY PROTEIN: merlin [K16684]
mats (124363111): MOB kinase activator 1B [K06685]
wts (124362875): serine/threonine-protein kinase Warts [K08791; EC 2.7.11.1]
hpo (124363259): serine/threonine-protein kinase 3 isoform X1 [K04412]
124372816: protein salvador homolog 1-like [K16686]
yki (124362481): LOW QUALITY PROTEIN: transcriptional coactivator YAP1 [K16687]
scalloped (124357424): transcriptional enhancer factor TEF-1 isoform X1 [K09448]
jub (124364796): LIM domain-containing protein jub [K16682]
124353921: actin, cytoplasmic A3a [K05692]
124353922: actin-5C [K05692]
124360001: actin, clone 403-like [K05692]
124362173: actin, muscle [K05692]
cno (124357597): afadin [K05702]
124373709: LOW QUALITY PROTEIN: tight junction protein ZO-1-like [K05701]
Vinc (124357593): vinculin isoform X1 [K05700]
124357127: LOW QUALITY PROTEIN: alpha-actinin, sarcomeric-like [K05699]
RhoGAPp190 (124369075): rho GTPase-activating protein 190 isoform X1 [K05732]
Egfr (124361165): epidermal growth factor receptor [K04361; EC 2.7.10.1]
124359358: tyrosine kinase receptor Cad96Ca-like [K04362; EC 2.7.10.1]
124371349: fibroblast growth factor receptor homolog 1-like isoform X1 [K04362; EC 2.7.10.1]
124356788: insulin-like growth factor 1 receptor [K05087; EC 2.7.10.1]
124354699: GTPase HRas [K07827]
Ras85D (124367001): GTPase HRas [K07827]
124365765: ras-related protein M-Ras-like [K07831]
Ras64B (124359985): ras-like protein 2 [K07830]
Dsor1 (124365977): dual specificity mitogen-activated protein kinase kinase dSOR1 isoform X1 [K04368; EC 2.7.12.2]
rl (124367387): mitogen-activated protein kinase 1 [K04371; EC 2.7.11.24]
124369958: leucine-rich repeat protein soc-2 homolog [K19613]
14-3-3zeta (124362126): 14-3-3 protein zeta isoform X1 [K16197]
14-3-3epsilon (124369233): 14-3-3 protein epsilon [K06630]
Hem (124368767): membrane-associated protein Hem [K05750]
Abi (124368978): abl interactor 2 [K05751]
Sra-1 (124357939): LOW QUALITY PROTEIN: cytoplasmic FMR1-interacting protein [K05749]
HSPC300 (124355227): probable protein BRICK1-B [K05752]
Arp2 (124371993): actin-related protein 2-B isoform X1 [K17260]
Arp3 (124358012): actin-related protein 3 [K18584]
124371863: actin-related protein 2/3 complex subunit 1A-B-like [K05757]
124372154: actin-related protein 2/3 complex subunit 1A-B-like [K05757]
Arpc2 (124361855): probable actin-related protein 2/3 complex subunit 2 [K05758]
Arpc3A (124369676): actin-related protein 2/3 complex subunit 3 [K05756]
124368689: actin-related protein 2/3 complex subunit 4 [K05755]
Arpc5 (124364513): actin-related protein 2/3 complex subunit 5-B [K05754]
Fak (124365295): focal adhesion kinase 1 isoform X1 [K05725; EC 2.7.10.2]
124359333: casein kinase I isoform X1 [K08957; EC 2.7.11.1]
124369436: uncharacterized protein LOC124369436 [K06704; EC 3.4.24.81]
Psn (124352842): presenilin-2 [K04505; EC 3.4.23.-]
Nct (124355262): nicastrin isoform X1 [K06171]
124366418: gamma-secretase subunit Aph-1-like [K06172]
124366428: gamma-secretase subunit Aph-1-like [K06172]
124353566: serine/threonine-protein phosphatase alpha-3 isoform-like isoform X1 [K06269; EC 3.1.3.16]
124357221: serine/threonine-protein phosphatase PP1-beta catalytic subunit [K06269; EC 3.1.3.16]
124369117: serine/threonine-protein phosphatase alpha-2 isoform [K06269; EC 3.1.3.16]
124371755: serine/threonine-protein phosphatase PP1-beta catalytic subunit [K06269; EC 3.1.3.16]
dnt (124362342): tyrosine-protein kinase Dnt [K05128; EC 2.7.10.1]
124363015: tyrosine-protein kinase Dnt-like isoform X1 [K05128; EC 2.7.10.1]
Tao (124359531): serine/threonine-protein kinase Tao [K04429; EC 2.7.11.1]
124354306: dual specificity mitogen-activated protein kinase kinase 6-like [K04432; EC 2.7.12.2]
p38b (124355205): mitogen-activated protein kinase p38b isoform X1 [K04441; EC 2.7.11.24]
124357557: gamma-aminobutyric acid receptor subunit alpha-2-like isoform X1 [K05175]
124362518: gamma-aminobutyric acid receptor subunit alpha-6-like [K05175]
124362519: gamma-aminobutyric acid receptor subunit alpha-6-like [K05175]
124362541: gamma-aminobutyric acid receptor alpha-like isoform X1 [K05175]
Lcch3 (124362520): gamma-aminobutyric acid receptor subunit beta-like [K05181]
124359024: glutamate-gated chloride channel-like [K05190]
124362263: LOW QUALITY PROTEIN: cadherin-99C-like [K16500]
124362265: LOW QUALITY PROTEIN: cadherin-99C-like [K16500]
Sans (124354537): Usher syndrome type-1G protein [K21878]
ck (124364612): myosin-VIIa isoform X1 [K10359]
124365579: myosin-VIIa-like [K10359]
124355494: unconventional myosin-Ie-like [K10356]
Myo31DF (124365777): unconventional myosin ID [K10356]
124368164: LOW QUALITY PROTEIN: unconventional myosin IC-like [K10356]
124369572: LOW QUALITY PROTEIN: unconventional myosin-Ib-like [K10356]
Tmhs (124355209): LHFPL tetraspan subfamily member 3 protein isoform X1 [K23893]
124356295: LHFPL tetraspan subfamily member 6 protein-like [K23893]
124357283: LHFPL tetraspan subfamily member 6 protein-like [K23893]
124357727: LHFPL tetraspan subfamily member 2 protein-like [K23893]
124358267: LHFPL tetraspan subfamily member 1 protein-like [K23893]
124358677: LHFPL tetraspan subfamily member 6 protein-like [K23893]
124363397: transmembrane inner ear expressed protein [K23907]
124359982: LOW QUALITY PROTEIN: transmembrane channel-like protein 5 [K21988]
124364902: transmembrane channel-like protein 7 [K21988]
Cib2 (124354805): calcium and integrin-binding family member 3 isoform X1 [K23837]
ds (124357241): protein dachsous [K16507]
ft (124356560): LOW QUALITY PROTEIN: cadherin-related tumor suppressor [K16669]
sdt (124357305): protein PALS1 isoform X1 [K06091]
124354021: fat-like cadherin-related tumor suppressor homolog [K16506]
124357498: fat-like cadherin-related tumor suppressor homolog [K16506]
124358513: LOW QUALITY PROTEIN: fat-like cadherin-related tumor suppressor homolog [K16506]
124358588: fat-like cadherin-related tumor suppressor homolog [K16506]
stan (124365573): protocadherin-like wing polarity protein stan [K04600]
Vang (124360314): vang-like protein 2 [K04510]
124355116: prickle planar cell polarity protein 3-like isoform X1 [K04511]
124355117: prickle planar cell polarity protein 3-like [K04511]
DAAM (124358124): LOW QUALITY PROTEIN: disheveled-associated activator of morphogenesis 1 [K04512]
bsk (124362406): stress-activated protein kinase JNK isoform X1 [K04440; EC 2.7.11.24]
